A KEGG organism pathway
Organism: Plasmodium reichenowi (Eukaryotes > Protists > Alveolates > Apicomplexans)
Derived from the reference map by orthology, which does not show that the pathway is active here.

Reaction sequence 1 (genes listed for only part of it):
Step 1: Glycine + Lipoylprotein => [Protein]-S8-aminomethyldihydrolipoyllysine + CO2. Reaction R03425. No gene is listed for this step.
Step 2: [Protein]-S8-aminomethyldihydrolipoyllysine + Tetrahydrofolate <=> Dihydrolipoylprotein + 5,10-Methylenetetrahydrofolate + Ammonia (R04125, EC 2.1.2.10). Catalysed by glycine cleavage system T protein (aminomethyltransferase): PRSY57_1364400.
Step 3: Dihydrolipoylprotein => Lipoylprotein. Dihydrolipoylprotein + NAD+ <=> Lipoylprotein + NADH + H+ (R03815, EC 1.8.1.4). Catalysed by dihydrolipoyl dehydrogenase: PRSY57_0815200, PRSY57_1231500.
Step 4: From the substrate of step 2: Glycine + Tetrahydrofolate => Ammonia + 5,10-Methylenetetrahydrofolate. Glycine + Tetrahydrofolate + NAD+ <=> 5,10-Methylenetetrahydrofolate + Ammonia + CO2 + NADH + H+ (R01221, EC 1.4.1.27). Catalysed by dihydrolipoyl dehydrogenase: PRSY57_0815200, PRSY57_1231500; glycine cleavage system T protein (aminomethyltransferase): PRSY57_1364400; glycine cleavage system H protein: PRSY57_1131300.

Further reactions:
* Glycine <=> L-Serine. 5,10-Methylenetetrahydrofolate + Glycine + H2O <=> Tetrahydrofolate + L-Serine (R00945, EC 2.1.2.1). Catalysed by glycine hydroxymethyltransferase: PRSY57_1234800.
* Glycine => 5-Aminolevulinate. Succinyl-CoA + Glycine <=> 5-Aminolevulinate + CoA + CO2 (R00830, EC 2.3.1.37). Catalysed by 5-aminolevulinate synthase: PRSY57_1245500.
* 2-Phospho-D-glycerate <=> 3-Phospho-D-glycerate (R01518, EC 5.4.2.11). Catalysed by 2,3-bisphosphoglycerate-dependent phosphoglycerate mutase: PRSY57_1118500.

Name of this pathway: Glycine, serine and threonine metabolism - Plasmodium reichenowi
KEGG pathway prei00260
Class: Metabolism > Amino acid metabolism
